adenine and adenosine salvage II

Organism: Musa balbisiana
Source: MbalbisianaCyc enzyme list, placed on PMN pathways by enzyme name (computationally predicted pathway/genome database)

Identifier: PWY-6605
Synonyms: adenosine nucleosides salvage II
Pathway class: Adenine and Adenosine Salvage
Linked pathways: adenosine -> adenosine nucleotides degradation II
Evidence in the reference record: experimental

Summary (from the reference record of this pathway):
Adenosine nucleotides can be synthesized de novo. In that route AMP (AMP) is synthesized via inosine-5'-phosphate (IMP) and adenylo-succinate, which is converted to AMP by the action of adenylosuccinate lyase (see adenosine nucleotides de novo biosynthesis). Note that the free base adenine or the ribonucleoside adenosine are not produced via the de novo pathway. Many organisms can also recycle adenosine nucleotides by a combination of degradation and salvage pathways. The degradation pathways are responsible for the conversion of the nucleotides to the nucleoside (adenosine) and free base form (adenine), and further degradation to compounds that can be catabolized to basic building blocks (for example, see adenosine nucleotides degradation II). The pathway described here is found in both prokaryotic and eukaryotic organisms. In it the purine nucleoside is first hydrolyzed to ribose and an adenine base by nucleoside hydrolases. The bases are then converted to the mononucleotide form AMP by adenine-guanine phosphoribosyltransferase, which utilizes 5-phospho-α-D-ribose 1-diphosphate. The pathway has been described in both prokaryotes [PMID 4328693, 11027694] and green plants [PMID 861230, 12010467]. Other routes from adenosine to AMP are described in adenine and adenosine salvage I and adenine and adenosine salvage VI.

Steps:
1. H2O + adenosine => D-ribofuranose + adenine (EC 3.2.2.7; ADENOSINE-NUCLEOSIDASE-RXN)
   enzyme: adenosine nucleosidase, encoded by ITC1587_BCHR5_G14061, ITC1587_BCHR10_G30035, ITC1587_BCHRUN_RANDOM_G38592
2. adenine + 5-phospho-α-D-ribose 1-diphosphate => AMP + diphosphate (EC 2.4.2.7; ADENPRIBOSYLTRAN-RXN)
   enzyme: adenine phosphoribosyltransferase, encoded by ITC1587_BCHR2_G04733, ITC1587_BCHR11_G32078, ITC1587_BCHR3_G07282, ITC1587_BCHR7_G19191, ITC1587_BCHR8_G22437, ITC1587_BCHR1_G00402, ITC1587_BCHR8_G23579, ITC1587_BCHR4_G11568, ITC1587_BCHR5_G11797

Genes (12): ITC1587_BCHR5_G14061, ITC1587_BCHR10_G30035, ITC1587_BCHRUN_RANDOM_G38592, ITC1587_BCHR2_G04733, ITC1587_BCHR11_G32078, ITC1587_BCHR3_G07282, ITC1587_BCHR7_G19191, ITC1587_BCHR8_G22437, ITC1587_BCHR1_G00402, ITC1587_BCHR8_G23579, ITC1587_BCHR4_G11568, ITC1587_BCHR5_G11797
